Organism: Ictidomys tridecemlineatus
Source: Rat Genome Database Pathway Ontology annotations
Evidence codes: ISO sequence orthology

Genes annotated directly: ISO from SMPDB (4):
LOC101967955, Slc19a2, Ntpcr, Thtpa

Pathway: thiamine metabolic pathway
Those metabolic reactions involving thiamine, a water-soluble vitamin of the B complex. It is synthesized in bacteria, fungi and plants while animals obtain thiamine from food. Thiamine insufficiency results in a condition called beriberi.
Identifier: PW:0000136
Parent terms: is a metabolic pathway of cofactors, vitamins, nutrients
